Arginine biosynthesis - Persephonella marina
KEGG pathway pmx00220
Organism: Persephonella marina (Prokaryotes > Bacteria > Aquificota > Persephonella)
The steps and any description are KEGG's general ones. This genome's genes are matched to them by orthology.
Class: Metabolism > Amino acid metabolism

[Ornithine biosynthesis, glutamate => ornithine (module M00028, complete in this genome)]
1) L-Glutamate => N-Acetyl-L-glutamate. Acetyl-CoA + L-Glutamate <=> CoA + N-Acetyl-L-glutamate (R00259, EC 2.3.1.1). Catalysed by amino-acid N-acetyltransferase: PERMA_1160; glutamate N-acetyltransferase / amino-acid N-acetyltransferase: argJ (PERMA_1638).
2) N-Acetyl-L-glutamate => N-Acetyl-L-glutamate 5-phosphate. ATP + N-Acetyl-L-glutamate <=> ADP + N-Acetyl-L-glutamate 5-phosphate (R02649, EC 2.7.2.8). Catalysed by acetylglutamate kinase: argB (PERMA_1517).
3) N-Acetyl-L-glutamate 5-phosphate => N-Acetyl-L-glutamate 5-semialdehyde. N-Acetyl-L-glutamate 5-semialdehyde + Orthophosphate + NADP+ <=> N-Acetyl-L-glutamate 5-phosphate + NADPH + H+ (R03443, EC 1.2.1.38). Catalysed by N-acetyl-gamma-glutamyl-phosphate reductase: argC (PERMA_0431).
4) N-Acetyl-L-glutamate 5-semialdehyde => N-Acetylornithine. N-Acetylornithine + 2-Oxoglutarate <=> N-Acetyl-L-glutamate 5-semialdehyde + L-Glutamate (R02283, EC 2.6.1.11). Catalysed by acetylornithine/N-succinyldiaminopimelate aminotransferase: PERMA_0177.
5) N-Acetylornithine <=> L-Ornithine. N-Acetylornithine + L-Glutamate <=> L-Ornithine + N-Acetyl-L-glutamate (R02282, EC 2.3.1.35). Catalysed by glutamate N-acetyltransferase / amino-acid N-acetyltransferase: argJ.

[Arginine biosynthesis, ornithine => arginine (module M00844, complete in this genome)]
1) Carbamoyl phosphate + L-Ornithine => L-Citrulline. Carbamoyl phosphate + L-Ornithine <=> Orthophosphate + L-Citrulline (R01398, EC 2.1.3.3). Catalysed by ornithine carbamoyltransferase: argF (PERMA_0628).
2) L-Citrulline + L-Aspartate => N-(L-Arginino)succinate. ATP + L-Citrulline + L-Aspartate <=> AMP + Diphosphate + N-(L-Arginino)succinate (R01954, EC 6.3.4.5). Catalysed by argininosuccinate synthase: argG (PERMA_1950).
3) N-(L-Arginino)succinate => L-Arginine + Fumarate. N-(L-Arginino)succinate <=> Fumarate + L-Arginine (R01086, EC 4.3.2.1). Catalysed by argininosuccinate lyase: argH (PERMA_0095).

[Ornithine-ammonia cycle (module M00978, partly present)]
1) Ammonia => L-Glutamine. ATP + L-Glutamate + Ammonia <=> ADP + Orthophosphate + L-Glutamine (R00253, EC 6.3.1.2). Catalysed by glutamine synthetase: glnA (PERMA_1586).
2) L-Glutamine => Carbamoyl phosphate. 2 ATP + L-Glutamine + HCO3- + H2O <=> 2 ADP + Orthophosphate + L-Glutamate + Carbamoyl phosphate (R00575, EC 6.3.5.5). Catalysed by carbamoyl-phosphate synthase large subunit: PERMA_0858, PERMA_0883, PERMA_1121; carbamoyl-phosphate synthase small subunit: carA (PERMA_1285).
3) Carbamoyl phosphate => L-Citrulline. Reaction R01398 (argF), as in step 1 of module M00844.
4) L-Citrulline => N-(L-Arginino)succinate. Reaction R01954 (argG), as in step 2 of module M00844.
5) N-(L-Arginino)succinate => L-Arginine. Reaction R01086 (argH), as in step 3 of module M00844.
6) L-Arginine => CO2 + Ammonia. Reaction R13308. No gene is listed for this step.

[Further reactions]
* L-Glutamine => Ammonia. L-Glutamine + H2O <=> L-Glutamate + Ammonia (R00256, EC 3.5.1.2, 6.3.5.5). Catalysed by carbamoyl-phosphate synthase large subunit: PERMA_0858, PERMA_0883, PERMA_1121; carbamoyl-phosphate synthase small subunit: carA; phosphoribosylformylglycinamidine synthase subunit PurQ / glutaminase: purQ (PERMA_0435).
* 2-Oxoglutarate => L-Glutamate. L-Aspartate + 2-Oxoglutarate <=> Oxaloacetate + L-Glutamate (R00355, EC 2.6.1.1). Catalysed by aspartate aminotransferase: PERMA_0163.

[Modules complete in this genome]
* Ornithine biosynthesis, glutamate => ornithine (M00028)
* Arginine biosynthesis, ornithine => arginine (M00844)
